Glutathione metabolism - Brevibacterium aurantiacum
KEGG pathway blin00480
Organism: Brevibacterium aurantiacum (Prokaryotes > Bacteria > Actinomycetota > Brevibacterium)
Projected from a reference pathway through KEGG orthologs, so not all of it need apply to this organism.
Class: Metabolism > Metabolism of other amino acids

## Reactions
* L-Glutamate => gamma-L-Glutamyl-L-cysteine. ATP + L-Glutamate + L-Cysteine <=> ADP + Orthophosphate + gamma-L-Glutamyl-L-cysteine (R00894, EC 6.3.2.2). Catalysed by glutamate---cysteine ligase / carboxylate-amine ligase: BLSMQ_0506, BLSMQ_2949.
* 5-Oxoproline => L-Glutamate. ATP + 5-Oxoproline + 2 H2O <=> ADP + Orthophosphate + L-Glutamate (R00251, EC 3.5.2.9). Catalysed by 5-oxoprolinase (ATP-hydrolysing) subunit A: BLSMQ_2798.
* Glutathione => Cys-Gly + L-Glutamate. Glutathione + H2O <=> Cys-Gly + L-Glutamate (R00494, EC 3.4.19.13). Catalysed by gamma-glutamyltranspeptidase / glutathione hydrolase: BLSMQ_0206.
* Cys-Gly => Glycine + L-Cysteine. Cys-Gly + H2O <=> L-Cysteine + Glycine (R00899, EC 3.4.11.1, 3.4.11.2). Catalysed by leucyl aminopeptidase: BLSMQ_1971; aminopeptidase N: BLSMQ_1783, BLSMQ_3305.
* Glutathione + L-Amino acid => (5-L-Glutamyl)-L-amino acid + Cys-Gly. Glutathione + L-Amino acid <=> Cys-Gly + (5-L-Glutamyl)-L-amino acid (R01262, EC 2.3.2.2). Catalysed by gamma-glutamyltranspeptidase / glutathione hydrolase: BLSMQ_0206.
* R-S-Glutathione => R-S-Cysteinylglycine + L-Glutamate. R-S-Glutathione + H2O <=> R-S-Cysteinylglycine + L-Glutamate (R03916, EC 2.3.2.2). Catalysed by gamma-glutamyltranspeptidase / glutathione hydrolase: BLSMQ_0206.
* R-S-Cysteinylglycine => S-Substituted L-cysteine + Glycine. R-S-Cysteinylglycine + H2O <=> S-Substituted L-cysteine + Glycine (R04951, EC 3.4.11.1, 3.4.11.2). Catalysed by leucyl aminopeptidase: BLSMQ_1971; aminopeptidase N: BLSMQ_1783, BLSMQ_3305.
* NADP+ => NADPH. Isocitrate + NADP+ <=> 2-Oxoglutarate + CO2 + NADPH + H+ (R00267, EC 1.1.1.42). Catalysed by isocitrate dehydrogenase: BLSMQ_1654.
* NADP+ => NADPH. 6-Phospho-D-gluconate + NADP+ <=> D-Ribulose 5-phosphate + CO2 + NADPH + H+ (R01528, EC 1.1.1.44). Catalysed by 6-phosphogluconate dehydrogenase: BLSMQ_2931.
* NADP+ => NADPH. beta-D-Glucose 6-phosphate + NADP+ <=> D-Glucono-1,5-lactone 6-phosphate + NADPH + H+ (R02736, EC 1.1.1.363, 1.1.1.49). Catalysed by glucose-6-phosphate 1-dehydrogenase: BLSMQ_0141.
* Putrescine => Spermidine. S-Adenosylmethioninamine + Putrescine <=> 5'-Methylthioadenosine + Spermidine (R01920, EC 2.5.1.16). Catalysed by spermidine synthase: BLSMQ_0906.
* Cadaverine => Aminopropylcadaverine. S-Adenosylmethioninamine + Cadaverine <=> 5'-Methylthioadenosine + Aminopropylcadaverine (R08359, EC 2.5.1.16). Catalysed by spermidine synthase: BLSMQ_0906.
